EMBL GEMs Bacillus okuhidensis DSM 13666: Methylglyoxal Metabolism
Organism: Bacillus okuhidensis DSM 13666
3 reactions and 7 genes.
The model file names no subsystems; reactions are grouped by the subsystem or pathway that their identifiers have in BiGG, VMH, KEGG or MetaCyc, so a group may be only a fragment of its pathway.

1. Methylglyoxal synthase, EC 4.2.3.3
   Dihydroxyacetone phosphate => Methylglyoxal + Phosphate  (cytosol)
   Genes: FED51_RS03735 [WP_010896851_1] or WP_053431343.1 (can also be spontaneous)

2. Lactoylglutathione lyase, EC 4.4.1.5
   Reduced glutathione + Methylglyoxal => (R)-S-Lactoylglutathione  (cytosol)
   Genes: FED51_RS01775 [WP_010896485_1] or FED51_RS19780 [WP_010899997_1]

3. Hydroxyacylglutathione hydrolase, EC 3.1.2.6
   H2O + (R)-S-Lactoylglutathione => Reduced glutathione + H+ + D-Lactate  (cytosol)
   Genes: WP_053430703.1 or FED51_RS09790 [WP_053431261_1] or FED51_RS03840 [WP_053432449_1]

Genes: WP_053430703.1, FED51_RS09790, FED51_RS03840, FED51_RS01775, FED51_RS19780, FED51_RS03735, WP_053431343.1